Clusters of the STRING functional association network
Organism: Kitasatospora griseola

Probable membrane protein MT1774/Rv1733c-like, and Modulation by symbiont of host immune response: KIQ66279.1 (Hypoxic response protein 1); KIQ67238.1 (Hypothetical protein); KIQ66450.1 (Hypothetical protein); KIQ66515.1 (Hypothetical protein); KIQ65060.1 (CBS domain-containing protein)
Mixed, incl. Uncharacterised conserved protein UCP036990, CBS, BON, and CBS domain: KIQ66153.1 (Inosine-5'-monophosphate dehydrogenase); KIQ66154.1 (Hypothetical protein); KIQ64615.1 (Hypothetical protein); KIQ65021.1 (Glycine/betaine ABC transporter substrate-binding protein); KIQ65022.1 (ABC transporter permease); KIQ63239.1 (Hypothetical protein)
Mixed, incl. Antiporter activity, and DoxX: KIQ66573.1 (DoxX family protein); KIQ66594.1 (Polysaccharide deacetylase); KIQ66595.1 (Ionic transporter y4hA); KIQ66992.1 (Magnesium ABC transporter ATPase); KIQ64443.1 (Endonuclease); KIQ64449.1 (Tellurium resistance protein TerC); KIQ64960.1 (Hypothetical protein); KIQ64962.1 (Membrane protein); KIQ65435.1 (Hypothetical protein); KIQ65436.1 (UBP-type zinc finger protein); KIQ61771.1 (Acetyltransferase); KIQ63877.1 (DNA-binding protein); KIQ61979.1 (Hypothetical protein); KIQ62183.1 (Sodium:proton antiporter); KIQ62354.1 (DoxX family protein)
DoxX, and Xylose isomerase-like TIM barrel: KIQ66573.1 (DoxX family protein); KIQ66992.1 (Magnesium ABC transporter ATPase); KIQ64443.1 (Endonuclease); KIQ61979.1 (Hypothetical protein); KIQ62354.1 (DoxX family protein)
AAA domain, and Lysylphosphatidylglycerol synthase TM region: KIQ63262.1 (ATPase AAA); KIQ63569.1 (Membrane protein); KIQ63570.1 (Cysteine methyltransferase); KIQ64201.1 (Helicase UvrD); KIQ63571.1 (ATP-dependent DNA helicase)
Mixed, incl. Antiporter activity, and NTP pyrophosphohydrolase MazG, putative catalytic core: KIQ64960.1 (Hypothetical protein); KIQ64962.1 (Membrane protein); KIQ65435.1 (Hypothetical protein); KIQ65436.1 (UBP-type zinc finger protein); KIQ61771.1 (Acetyltransferase); KIQ63877.1 (DNA-binding protein); KIQ62183.1 (Sodium:proton antiporter)
Mixed, incl. RNA polymerase sigma-70 like, and Putative zinc-finger: KIQ66223.1 (MFS transporter); KIQ66224.1 (Hypothetical protein); KIQ66255.1 (DNA-dependent RNA polymerase catalyzes the transcription of DNA into R); KIQ67210.1 (RNA polymerase sigma70 factor); KIQ67243.1 (RNA polymerase sigma factor SigK); KIQ66407.1 (Hypothetical protein); KIQ66493.1 (RNA polymerase sigma factor); KIQ67338.1 (Hypothetical protein); KIQ64327.1 (Hypothetical protein); KIQ65842.1 (Membrane protein); KIQ65843.1 (RNA polymerase sigma24 factor); KIQ64328.1 (Hypothetical protein); rbpA-2 (Electron transporter); KIQ65895.1 (RNA polymerase sigma24 factor); KIQ65030.1 (RNA polymerase sigma24 factor); KIQ65031.1 (Hypothetical protein); KIQ65032.1 (Hypothetical protein); KIQ65247.1 (Hypothetical protein); KIQ65248.1 (Hypothetical protein); KIQ65249.1 (Hypothetical protein); KIQ65306.1 (Hypothetical protein); KIQ66040.1 (RNA polymerase sigma factor SigK); KIQ65308.1 (Fasciclin); KIQ65666.1 (Membrane protein); KIQ65667.1 (Membrane protein); KIQ65668.1 (Multidrug ABC transporter ATPase); KIQ65669.1 (Membrane protein); KIQ65670.1 (RNA polymerase sigma24 factor); KIQ65671.1 (Monooxygenase); KIQ65672.1 (Protein in whiE locus); KIQ65673.1 (Protein in whiE locus); KIQ65676.1 (Hypothetical protein); KIQ65677.1 (Polyketide cyclase); KIQ66108.1 (Polyketide synthase); KIQ65804.1 (Hypothetical protein); KIQ65805.1 (Hypothetical protein); KIQ65806.1 (Hypothetical protein); KIQ61594.1 (Hypothetical protein); KIQ63843.1 (RNA polymerase sigma factor SigL); KIQ62079.1 (RNA polymerase sigma factor); KIQ63944.1 (RNA polymerase sigma24 factor); KIQ62307.1 (Hypothetical protein); KIQ62308.1 (RNA polymerase sigma24 factor); KIQ62309.1 (Hypothetical protein); KIQ62365.1 (RNA polymerase); KIQ62366.1 (Hypothetical protein); KIQ62367.1 (Membrane protein); KIQ62374.1 (RNA polymerase); KIQ62529.1 (Hypothetical protein); KIQ62530.1 (RNA polymerase); KIQ64020.1 (RNA polymerase subunit sigma-24); KIQ62622.1 (Hypothetical protein); KIQ64036.1 (RNA polymerase subunit sigma24); KIQ62841.1 (RNA polymerase subunit sigma-24); KIQ62884.1 (Hypothetical protein); KIQ64060.1 (Hypothetical protein); KIQ64121.1 (RNA polymerase sigma24 factor); KIQ64212.1 (RNA polymerase sigma factor RpoE); KIQ63593.1 (Anti-sigma factor)
Mixed, incl. RNA polymerase sigma-70 like, and Putative zinc-finger: KIQ66223.1 (MFS transporter); KIQ66224.1 (Hypothetical protein); KIQ66255.1 (DNA-dependent RNA polymerase catalyzes the transcription of DNA into R); KIQ67210.1 (RNA polymerase sigma70 factor); KIQ67243.1 (RNA polymerase sigma factor SigK); KIQ66407.1 (Hypothetical protein); KIQ66493.1 (RNA polymerase sigma factor); KIQ67338.1 (Hypothetical protein); KIQ65895.1 (RNA polymerase sigma24 factor); KIQ65030.1 (RNA polymerase sigma24 factor); KIQ65031.1 (Hypothetical protein); KIQ65032.1 (Hypothetical protein); KIQ65247.1 (Hypothetical protein); KIQ65248.1 (Hypothetical protein); KIQ65249.1 (Hypothetical protein); KIQ65306.1 (Hypothetical protein); KIQ66040.1 (RNA polymerase sigma factor SigK); KIQ65308.1 (Fasciclin); KIQ65666.1 (Membrane protein); KIQ65667.1 (Membrane protein); KIQ65668.1 (Multidrug ABC transporter ATPase); KIQ65669.1 (Membrane protein); KIQ65670.1 (RNA polymerase sigma24 factor); KIQ65671.1 (Monooxygenase); KIQ65672.1 (Protein in whiE locus); KIQ65673.1 (Protein in whiE locus); KIQ65676.1 (Hypothetical protein); KIQ65677.1 (Polyketide cyclase); KIQ66108.1 (Polyketide synthase); KIQ61594.1 (Hypothetical protein); KIQ63843.1 (RNA polymerase sigma factor SigL); KIQ62079.1 (RNA polymerase sigma factor); KIQ63944.1 (RNA polymerase sigma24 factor); KIQ62307.1 (Hypothetical protein); KIQ62308.1 (RNA polymerase sigma24 factor); KIQ62309.1 (Hypothetical protein); KIQ62365.1 (RNA polymerase); KIQ62366.1 (Hypothetical protein); KIQ62367.1 (Membrane protein); KIQ62374.1 (RNA polymerase); KIQ62529.1 (Hypothetical protein); KIQ62530.1 (RNA polymerase); KIQ64020.1 (RNA polymerase subunit sigma-24); KIQ62622.1 (Hypothetical protein); KIQ64036.1 (RNA polymerase subunit sigma24); KIQ62841.1 (RNA polymerase subunit sigma-24); KIQ62884.1 (Hypothetical protein); KIQ64060.1 (Hypothetical protein); KIQ64121.1 (RNA polymerase sigma24 factor); KIQ64212.1 (RNA polymerase sigma factor RpoE); KIQ63593.1 (Anti-sigma factor)
RNA polymerase sigma-70 like, and Putative zinc-finger: KIQ66223.1 (MFS transporter); KIQ66224.1 (Hypothetical protein); KIQ66255.1 (DNA-dependent RNA polymerase catalyzes the transcription of DNA into R); KIQ67210.1 (RNA polymerase sigma70 factor); KIQ67243.1 (RNA polymerase sigma factor SigK); KIQ66407.1 (Hypothetical protein); KIQ66493.1 (RNA polymerase sigma factor); KIQ67338.1 (Hypothetical protein); KIQ65895.1 (RNA polymerase sigma24 factor); KIQ65030.1 (RNA polymerase sigma24 factor); KIQ65031.1 (Hypothetical protein); KIQ65032.1 (Hypothetical protein); KIQ65247.1 (Hypothetical protein); KIQ65248.1 (Hypothetical protein); KIQ65249.1 (Hypothetical protein); KIQ65306.1 (Hypothetical protein); KIQ66040.1 (RNA polymerase sigma factor SigK); KIQ65308.1 (Fasciclin); KIQ61594.1 (Hypothetical protein); KIQ63843.1 (RNA polymerase sigma factor SigL); KIQ62079.1 (RNA polymerase sigma factor); KIQ63944.1 (RNA polymerase sigma24 factor); KIQ62365.1 (RNA polymerase); KIQ62366.1 (Hypothetical protein); KIQ62367.1 (Membrane protein); KIQ62374.1 (RNA polymerase); KIQ62529.1 (Hypothetical protein); KIQ62530.1 (RNA polymerase); KIQ64020.1 (RNA polymerase subunit sigma-24); KIQ62622.1 (Hypothetical protein); KIQ64036.1 (RNA polymerase subunit sigma24); KIQ62841.1 (RNA polymerase subunit sigma-24); KIQ62884.1 (Hypothetical protein); KIQ64060.1 (Hypothetical protein); KIQ64121.1 (RNA polymerase sigma24 factor); KIQ64212.1 (RNA polymerase sigma factor RpoE); KIQ63593.1 (Anti-sigma factor)
RNA polymerase sigma-70 like, and Putative zinc-finger: KIQ66223.1 (MFS transporter); KIQ66224.1 (Hypothetical protein); KIQ66255.1 (DNA-dependent RNA polymerase catalyzes the transcription of DNA into R); KIQ67210.1 (RNA polymerase sigma70 factor); KIQ67243.1 (RNA polymerase sigma factor SigK); KIQ66407.1 (Hypothetical protein); KIQ66493.1 (RNA polymerase sigma factor); KIQ67338.1 (Hypothetical protein); KIQ65895.1 (RNA polymerase sigma24 factor); KIQ65030.1 (RNA polymerase sigma24 factor); KIQ65031.1 (Hypothetical protein); KIQ65032.1 (Hypothetical protein); KIQ65306.1 (Hypothetical protein); KIQ66040.1 (RNA polymerase sigma factor SigK); KIQ65308.1 (Fasciclin); KIQ61594.1 (Hypothetical protein); KIQ63843.1 (RNA polymerase sigma factor SigL); KIQ62079.1 (RNA polymerase sigma factor); KIQ63944.1 (RNA polymerase sigma24 factor); KIQ62374.1 (RNA polymerase); KIQ62529.1 (Hypothetical protein); KIQ62530.1 (RNA polymerase); KIQ64020.1 (RNA polymerase subunit sigma-24); KIQ62622.1 (Hypothetical protein); KIQ64036.1 (RNA polymerase subunit sigma24); KIQ62841.1 (RNA polymerase subunit sigma-24); KIQ62884.1 (Hypothetical protein); KIQ64060.1 (Hypothetical protein); KIQ64121.1 (RNA polymerase sigma24 factor); KIQ64212.1 (RNA polymerase sigma factor RpoE); KIQ63593.1 (Anti-sigma factor)
RNA polymerase sigma-70 like, and Putative zinc-finger: KIQ66255.1 (DNA-dependent RNA polymerase catalyzes the transcription of DNA into R); KIQ67210.1 (RNA polymerase sigma70 factor); KIQ67243.1 (RNA polymerase sigma factor SigK); KIQ66407.1 (Hypothetical protein); KIQ66493.1 (RNA polymerase sigma factor); KIQ65895.1 (RNA polymerase sigma24 factor); KIQ65030.1 (RNA polymerase sigma24 factor); KIQ65031.1 (Hypothetical protein); KIQ65032.1 (Hypothetical protein); KIQ65306.1 (Hypothetical protein); KIQ66040.1 (RNA polymerase sigma factor SigK); KIQ65308.1 (Fasciclin); KIQ61594.1 (Hypothetical protein); KIQ63843.1 (RNA polymerase sigma factor SigL); KIQ62079.1 (RNA polymerase sigma factor); KIQ63944.1 (RNA polymerase sigma24 factor); KIQ62374.1 (RNA polymerase); KIQ64020.1 (RNA polymerase subunit sigma-24); KIQ62622.1 (Hypothetical protein); KIQ64036.1 (RNA polymerase subunit sigma24); KIQ62841.1 (RNA polymerase subunit sigma-24); KIQ62884.1 (Hypothetical protein); KIQ64060.1 (Hypothetical protein); KIQ64121.1 (RNA polymerase sigma24 factor); KIQ64212.1 (RNA polymerase sigma factor RpoE); KIQ63593.1 (Anti-sigma factor)
RNA polymerase sigma-70 like, and Putative zinc-finger: KIQ66255.1 (DNA-dependent RNA polymerase catalyzes the transcription of DNA into R); KIQ67210.1 (RNA polymerase sigma70 factor); KIQ67243.1 (RNA polymerase sigma factor SigK); KIQ66407.1 (Hypothetical protein); KIQ66493.1 (RNA polymerase sigma factor); KIQ65306.1 (Hypothetical protein); KIQ66040.1 (RNA polymerase sigma factor SigK); KIQ65308.1 (Fasciclin); KIQ61594.1 (Hypothetical protein); KIQ63843.1 (RNA polymerase sigma factor SigL); KIQ62079.1 (RNA polymerase sigma factor); KIQ63944.1 (RNA polymerase sigma24 factor); KIQ62374.1 (RNA polymerase); KIQ64020.1 (RNA polymerase subunit sigma-24); KIQ62622.1 (Hypothetical protein); KIQ64036.1 (RNA polymerase subunit sigma24); KIQ62841.1 (RNA polymerase subunit sigma-24); KIQ64121.1 (RNA polymerase sigma24 factor); KIQ64212.1 (RNA polymerase sigma factor RpoE); KIQ63593.1 (Anti-sigma factor)
RNA polymerase sigma-70 like, and Putative zinc-finger: KIQ66255.1 (DNA-dependent RNA polymerase catalyzes the transcription of DNA into R); KIQ67210.1 (RNA polymerase sigma70 factor); KIQ61594.1 (Hypothetical protein); KIQ63843.1 (RNA polymerase sigma factor SigL); KIQ62079.1 (RNA polymerase sigma factor); KIQ63944.1 (RNA polymerase sigma24 factor); KIQ64020.1 (RNA polymerase subunit sigma-24); KIQ62622.1 (Hypothetical protein); KIQ64036.1 (RNA polymerase subunit sigma24); KIQ62841.1 (RNA polymerase subunit sigma-24); KIQ64121.1 (RNA polymerase sigma24 factor); KIQ64212.1 (RNA polymerase sigma factor RpoE); KIQ63593.1 (Anti-sigma factor)
RNA polymerase sigma factor 70, ECF, conserved site, and Putative zinc-finger: KIQ61594.1 (Hypothetical protein); KIQ63843.1 (RNA polymerase sigma factor SigL); KIQ64036.1 (RNA polymerase subunit sigma24); KIQ64212.1 (RNA polymerase sigma factor RpoE); KIQ63593.1 (Anti-sigma factor)
RNA polymerase sigma-E factor, actinobacteria, and Sigma-70, region 4: KIQ63944.1 (RNA polymerase sigma24 factor); KIQ64020.1 (RNA polymerase subunit sigma-24); KIQ62622.1 (Hypothetical protein); KIQ62841.1 (RNA polymerase subunit sigma-24); KIQ64121.1 (RNA polymerase sigma24 factor)
Mixed, incl. Anti-sigma-K factor rskA, and RNA polymerase sigma factor 70, ECF, conserved site: KIQ67243.1 (RNA polymerase sigma factor SigK); KIQ66407.1 (Hypothetical protein); KIQ66493.1 (RNA polymerase sigma factor); KIQ65306.1 (Hypothetical protein); KIQ66040.1 (RNA polymerase sigma factor SigK); KIQ65308.1 (Fasciclin); KIQ62374.1 (RNA polymerase)
Base excision repair: KIQ66731.1 (Hypothetical protein); KIQ66809.1 (Endonuclease); ung (uracil-DNA glycosylase); KIQ65160.1 (Exodeoxyribonuclease III); KIQ65565.1 (Exodeoxyribonuclease III); nfo (Endonuclease IV); KIQ61666.1 (Cysteine methyltransferase); ung-2 (uracil-DNA glycosylase); KIQ62661.1 (Adenine glycosylase); KIQ62670.1 (Cysteine methyltransferase); KIQ62762.1 (Cysteine methyltransferase); KIQ64184.1 (Cysteine methyltransferase); KIQ63460.1 (AraC family transcriptional regulator); KIQ63545.1 (3-methyladenine DNA glycosylase)
Mostly uncharacterized, incl. Coenzyme Q-binding protein COQ10, START domain, and Heme catabolic process: KIQ65666.1 (Membrane protein); KIQ65667.1 (Membrane protein); KIQ65668.1 (Multidrug ABC transporter ATPase); KIQ65669.1 (Membrane protein); KIQ65670.1 (RNA polymerase sigma24 factor); KIQ65671.1 (Monooxygenase); KIQ65672.1 (Protein in whiE locus); KIQ65673.1 (Protein in whiE locus); KIQ65676.1 (Hypothetical protein); KIQ65677.1 (Polyketide cyclase); KIQ66108.1 (Polyketide synthase)
Mixed, incl. Coenzyme Q-binding protein COQ10, START domain, and Heme catabolic process: KIQ65672.1 (Protein in whiE locus); KIQ65673.1 (Protein in whiE locus); KIQ65676.1 (Hypothetical protein); KIQ65677.1 (Polyketide cyclase); KIQ66108.1 (Polyketide synthase)
Mixed, incl. Putative zinc-finger, and RNA polymerase sigma-70 like: KIQ65666.1 (Membrane protein); KIQ65667.1 (Membrane protein); KIQ65668.1 (Multidrug ABC transporter ATPase); KIQ65669.1 (Membrane protein); KIQ65670.1 (RNA polymerase sigma24 factor)
Methylated DNA-protein cysteine methyltransferase domain superfamily, and Alkylbase DNA N-glycosylase activity: KIQ61666.1 (Cysteine methyltransferase); KIQ62762.1 (Cysteine methyltransferase); KIQ64184.1 (Cysteine methyltransferase); KIQ63460.1 (AraC family transcriptional regulator); KIQ63545.1 (3-methyladenine DNA glycosylase)
Class I-like SAM-dependent O-methyltransferase, and Fructose and mannose metabolism: KIQ66753.1 (Methyltransferase); KIQ64940.1 (Methyltransferase); KIQ61927.1 (Hypothetical protein); KIQ64197.1 (Methyltransferase); KIQ64198.1 (RNA polymerase sigma factor SigE); KIQ63548.1 (Hypothetical protein)
Mixed, incl. Carboxymuconolactone decarboxylase-like, and NTF2-like domain superfamily: KIQ66261.1 (TetR family transcriptional regulator); KIQ67378.1 (Hypothetical protein); KIQ64846.1 (RNA polymerase subunit sigma-24); KIQ65320.1 (Alkylhydroperoxidase); KIQ65571.1 (TetR family transcriptional regulator); KIQ65572.1 (Hypothetical protein); KIQ65573.1 (Hypothetical protein); KIQ66093.1 (4-carboxymuconolactone decarboxylase); KIQ65599.1 (Hypothetical protein); KIQ65708.1 (XRE family transcriptional regulator); KIQ65709.1 (Oxidoreductase); KIQ66121.1 (RNA polymerase sigma 70); KIQ63934.1 (Siderophore-interacting protein); KIQ63174.1 (4-carboxymuconolactone decarboxylase); KIQ63175.1 (GntR family transcriptional regulator); KIQ63609.1 (ATPase); KIQ63699.1 (RNA polymerase sigma 70)
Antioxidant, and NTF2-like domain superfamily: KIQ67378.1 (Hypothetical protein); KIQ64846.1 (RNA polymerase subunit sigma-24); KIQ65320.1 (Alkylhydroperoxidase); KIQ65708.1 (XRE family transcriptional regulator); KIQ65709.1 (Oxidoreductase); KIQ66121.1 (RNA polymerase sigma 70); KIQ63934.1 (Siderophore-interacting protein); KIQ63174.1 (4-carboxymuconolactone decarboxylase); KIQ63175.1 (GntR family transcriptional regulator); KIQ63699.1 (RNA polymerase sigma 70)
Antioxidant, and NTF2-like domain superfamily: KIQ67378.1 (Hypothetical protein); KIQ64846.1 (RNA polymerase subunit sigma-24); KIQ65320.1 (Alkylhydroperoxidase); KIQ63934.1 (Siderophore-interacting protein); KIQ63699.1 (RNA polymerase sigma 70)
Mixed, incl. Gamma-glutamyl cyclotransferase-like, and PAS fold: KIQ66261.1 (TetR family transcriptional regulator); KIQ65571.1 (TetR family transcriptional regulator); KIQ65572.1 (Hypothetical protein); KIQ65573.1 (Hypothetical protein); KIQ63609.1 (ATPase)
Mixed, incl. Viral latency, and EamA domain: KIQ66198.1 (Transcriptional regulator); KIQ66200.1 (Hypothetical protein); KIQ66201.1 (Membrane protein); KIQ66417.1 (Arylcarboxylate reductase); KIQ66418.1 (Malonyl transferase); KIQ65974.1 (Membrane protein); KIQ65052.1 (Membrane protein); KIQ65537.1 (Hypothetical protein); KIQ65538.1 (Hypothetical protein); KIQ65539.1 (Transposase); KIQ64263.1 (Transposase); KIQ63904.1 (Hypothetical protein); KIQ62394.1 (Hypothetical protein); KIQ63113.1 (Hypothetical protein); KIQ63114.1 (Hypothetical protein); KIQ63115.1 (Hypothetical protein); KIQ61484.1 (Hypothetical protein)
Mixed, incl. Viral latency, and Cytolysis: KIQ66417.1 (Arylcarboxylate reductase); KIQ66418.1 (Malonyl transferase); KIQ65974.1 (Membrane protein); KIQ65052.1 (Membrane protein); KIQ65537.1 (Hypothetical protein); KIQ65538.1 (Hypothetical protein); KIQ65539.1 (Transposase); KIQ64263.1 (Transposase); KIQ63904.1 (Hypothetical protein); KIQ62394.1 (Hypothetical protein); KIQ61484.1 (Hypothetical protein)
Viral latency, and EamA domain: KIQ65974.1 (Membrane protein); KIQ65052.1 (Membrane protein); KIQ65537.1 (Hypothetical protein); KIQ65538.1 (Hypothetical protein); KIQ61484.1 (Hypothetical protein)
Mixed, incl. Malonyltransferase activity, and DNA-binding recombinase domain: KIQ66417.1 (Arylcarboxylate reductase); KIQ66418.1 (Malonyl transferase); KIQ65539.1 (Transposase); KIQ64263.1 (Transposase); KIQ62394.1 (Hypothetical protein)
Mixed, incl. Transcription regulator AsnC/Lrp, ligand binding domain, and Tricarboxylic acid metabolic process: KIQ66578.1 (XoxI); KIQ66724.1 (Hypothetical protein); KIQ66725.1 (Hypothetical protein); KIQ67152.1 (Molybdenum cofactor biosysynthesis protein); KIQ64399.1 (TetR family transcriptional regulator); KIQ64441.1 (Hypothetical protein); KIQ64442.1 (Hypothetical protein); KIQ64542.1 (Hypothetical protein); KIQ64543.1 (Polyketide cyclase); KIQ64971.1 (AsnC family transcriptional regulator); KIQ65002.1 (ArsR family transcriptional regulator); KIQ65003.1 (Hypothetical protein); KIQ65984.1 (peptidyl-tRNA hydrolase); pqqB (Hypothetical protein); pqqE (Pyrroloquinoline quinone biosynthesis protein PqqE); pqqC (Pyrroloquinoline quinone biosynthesis protein PqqC); KIQ65079.1 (Hypothetical protein); KIQ65080.1 (Hypothetical protein); KIQ65081.1 (Hypothetical protein); KIQ65749.1 (AsnC family transcriptional regulator); KIQ63837.1 (Amidinotransferase); KIQ61825.1 (Hypothetical protein); KIQ61826.1 (AsnC family transcriptional regulator); KIQ63890.1 (AsnC family transcriptional regulator); KIQ61975.1 (AsnC family transcriptional regulator); KIQ63969.1 (AsnC family transcriptional regulator); KIQ62586.1 (AsnC family transcriptional regulator); KIQ62588.1 (Hypothetical protein); KIQ64086.1 (NADPH:quinone oxidoreductase); KIQ64087.1 (Ion channel protein); KIQ63049.1 (AsnC family transcriptional regulator); dtd (D-tyrosyl-tRNA(Tyr) deacylase); KIQ63369.1 (Peptidase); KIQ63370.1 (Inter-alpha-trypsin inhibitor heavy chain H5); KIQ64166.1 (ABC transporter); KIQ64167.1 (Hypothetical protein); KIQ64168.1 (Membrane protein); KIQ63643.1 (TetR family transcriptional regulator); KIQ63645.1 (Hypothetical protein)
Mixed, incl. Transcription regulator AsnC/Lrp, ligand binding domain, and MOSC, N-terminal beta barrel: KIQ67152.1 (Molybdenum cofactor biosysynthesis protein); KIQ64399.1 (TetR family transcriptional regulator); KIQ64542.1 (Hypothetical protein); KIQ64543.1 (Polyketide cyclase); KIQ64971.1 (AsnC family transcriptional regulator); KIQ65002.1 (ArsR family transcriptional regulator); KIQ65003.1 (Hypothetical protein); KIQ65749.1 (AsnC family transcriptional regulator); KIQ63837.1 (Amidinotransferase); KIQ61825.1 (Hypothetical protein); KIQ61826.1 (AsnC family transcriptional regulator); KIQ63890.1 (AsnC family transcriptional regulator); KIQ61975.1 (AsnC family transcriptional regulator); KIQ63969.1 (AsnC family transcriptional regulator); KIQ62586.1 (AsnC family transcriptional regulator); KIQ62588.1 (Hypothetical protein); KIQ64086.1 (NADPH:quinone oxidoreductase); KIQ64087.1 (Ion channel protein); KIQ63049.1 (AsnC family transcriptional regulator); dtd (D-tyrosyl-tRNA(Tyr) deacylase); KIQ63643.1 (TetR family transcriptional regulator); KIQ63645.1 (Hypothetical protein)
Helix_turn_helix ASNC type, and Ion channel: KIQ64971.1 (AsnC family transcriptional regulator); KIQ65002.1 (ArsR family transcriptional regulator); KIQ65003.1 (Hypothetical protein); KIQ65749.1 (AsnC family transcriptional regulator); KIQ63837.1 (Amidinotransferase); KIQ63890.1 (AsnC family transcriptional regulator); KIQ61975.1 (AsnC family transcriptional regulator); KIQ63969.1 (AsnC family transcriptional regulator); KIQ64086.1 (NADPH:quinone oxidoreductase); KIQ64087.1 (Ion channel protein); KIQ63049.1 (AsnC family transcriptional regulator); KIQ63645.1 (Hypothetical protein)
Helix_turn_helix ASNC type, and Citrulline metabolic process: KIQ64971.1 (AsnC family transcriptional regulator); KIQ65749.1 (AsnC family transcriptional regulator); KIQ63837.1 (Amidinotransferase); KIQ63890.1 (AsnC family transcriptional regulator); KIQ61975.1 (AsnC family transcriptional regulator); KIQ63969.1 (AsnC family transcriptional regulator); KIQ63645.1 (Hypothetical protein)
Mixed, incl. HipA-like kinase, and Lrp/AsnC ligand binding domain: KIQ64399.1 (TetR family transcriptional regulator); KIQ64542.1 (Hypothetical protein); KIQ64543.1 (Polyketide cyclase); KIQ61825.1 (Hypothetical protein); KIQ61826.1 (AsnC family transcriptional regulator); KIQ63643.1 (TetR family transcriptional regulator)
AP endonuclease 1, and DNA glycosylase: KIQ66809.1 (Endonuclease); KIQ65160.1 (Exodeoxyribonuclease III); KIQ65565.1 (Exodeoxyribonuclease III); nfo (Endonuclease IV); KIQ62661.1 (Adenine glycosylase)
Mixed, incl. Tricarboxylic acid metabolic process, and Magnesium chelatase activity: KIQ66578.1 (XoxI); KIQ66724.1 (Hypothetical protein); KIQ66725.1 (Hypothetical protein); KIQ64441.1 (Hypothetical protein); KIQ64442.1 (Hypothetical protein); KIQ65984.1 (peptidyl-tRNA hydrolase); pqqB (Hypothetical protein); pqqE (Pyrroloquinoline quinone biosynthesis protein PqqE); pqqC (Pyrroloquinoline quinone biosynthesis protein PqqC); KIQ65079.1 (Hypothetical protein); KIQ65080.1 (Hypothetical protein); KIQ65081.1 (Hypothetical protein); KIQ63369.1 (Peptidase); KIQ63370.1 (Inter-alpha-trypsin inhibitor heavy chain H5); KIQ64166.1 (ABC transporter); KIQ64167.1 (Hypothetical protein); KIQ64168.1 (Membrane protein)
Mixed, incl. PQQ biosynthesis, and Serine aminopeptidase, S33: KIQ66578.1 (XoxI); pqqB (Hypothetical protein); pqqE (Pyrroloquinoline quinone biosynthesis protein PqqE); pqqC (Pyrroloquinoline quinone biosynthesis protein PqqC); KIQ65079.1 (Hypothetical protein); KIQ65080.1 (Hypothetical protein); KIQ65081.1 (Hypothetical protein)
Mixed, incl. Magnesium chelatase activity, and aminoacyl-tRNA hydrolase activity: KIQ65984.1 (peptidyl-tRNA hydrolase); KIQ63369.1 (Peptidase); KIQ63370.1 (Inter-alpha-trypsin inhibitor heavy chain H5); KIQ64166.1 (ABC transporter); KIQ64167.1 (Hypothetical protein); KIQ64168.1 (Membrane protein)
Mixed, incl. NodB homology domain, and Mannosylation: KIQ67240.1 (Osmotically inducible protein OsmC); KIQ67295.1 (Hypothetical protein); KIQ66662.1 (Kinase); KIQ66663.1 (Hypothetical protein); lnt (Acyltransferase); KIQ66785.1 (Amidohydrolase); KIQ66786.1 (AsnC family transcriptional regulator); KIQ66787.1 (Hypothetical protein); KIQ66980.1 (Acetyltransferase); KIQ66981.1 (Hypothetical protein); KIQ66982.1 (Hypothetical protein); KIQ67356.1 (Hypothetical protein); KIQ67010.1 (Polysaccharide deacetylase); KIQ67121.1 (Hypothetical protein); KIQ67129.1 (Hypothetical protein); KIQ67393.1 (Hydrolase); KIQ67166.1 (Glycosyl transferase); KIQ64951.1 (Hydrolase); KIQ64952.1 (Hypothetical protein); KIQ64988.1 (GntR family transcriptional regulator); KIQ64989.1 (Membrane protein); lnt-2 (Hypothetical protein); KIQ65240.1 (Hypothetical protein); KIQ65422.1 (Hypothetical protein); KIQ65780.1 (Polysaccharide deacetylase); KIQ65801.1 (Deacetylase); KIQ63866.1 (Hypothetical protein); KIQ61933.1 (Acetyltransferase); KIQ62202.1 (Hypothetical protein); KIQ62203.1 (Hypothetical protein); KIQ62204.1 (Hypothetical protein); KIQ62205.1 (Hypothetical protein); KIQ62482.1 (Polysaccharide/chitin/xylan deacetylase); KIQ62495.1 (Hypothetical protein); KIQ64033.1 (TetR family transcriptional regulator); KIQ63142.1 (Hypothetical protein); KIQ63300.1 (Acetyltransferase); KIQ63336.1 (Dolichol-phosphate mannosyltransferase); KIQ64158.1 (Hypothetical protein)
